UMP biosynthesis via de novo pathway in Pseudolabrys taiwanensis

Class: Pyrimidine metabolism. Proteins placed by automatic annotation (unreviewed entries).

Sub-pathway: (S)-dihydroorotate from bicarbonate
Step 1 of 3: carbamoyl-phosphate synthase (glutamine-hydrolyzing) (EC 6.3.5.5); glutaminase (EC 3.5.1.2). Genes: carA (DW352_13505, A0A345ZWY9)
  hydrogencarbonate + L-glutamine + 2 ATP + H2O = carbamoyl phosphate + L-glutamate + 2 ADP + phosphate + 2 H(+) [RHEA:18633]
  L-glutamine + H2O = L-glutamate + NH4(+) [RHEA:15889]
Step 1 of 3: carbamoyl-phosphate synthase (glutamine-hydrolyzing) (EC 6.3.5.5); carbamoyl-phosphate synthase (ammonia) (EC 6.3.4.16). Genes: carB (DW352_13560, A0A345ZWZ8)
  hydrogencarbonate + L-glutamine + 2 ATP + H2O = carbamoyl phosphate + L-glutamate + 2 ADP + phosphate + 2 H(+) [RHEA:18633]
  hydrogencarbonate + NH4(+) + 2 ATP = carbamoyl phosphate + 2 ADP + phosphate + 2 H(+) [RHEA:18029]
Step 2 of 3: aspartate carbamoyltransferase (EC 2.1.3.2). Genes: pyrB (DW352_04095, A0A345ZS73)
  carbamoyl phosphate + L-aspartate = N-carbamoyl-L-aspartate + phosphate + H(+) [RHEA:20013]
Step 3 of 3: dihydroorotase (EC 3.5.2.3). Genes: pyrC (DW352_04090, A0A345ZS72)
  (S)-dihydroorotate + H2O = N-carbamoyl-L-aspartate + H(+) [RHEA:24296]

Sub-pathway: orotate from (S)-dihydroorotate (quinone route)
Step 1 of 1: dihydroorotate dehydrogenase (quinone) (EC 1.3.5.2). Genes: pyrD (DW352_14855, A0A345ZXN9)
  (S)-dihydroorotate + a quinone = orotate + a quinol [RHEA:30187]

Sub-pathway: UMP from orotate
Step 1 of 2: orotate phosphoribosyltransferase (EC 2.4.2.10). Genes: pyrE (DW352_20830, A0A346A0Q6)
  orotidine 5'-phosphate + diphosphate = orotate + 5-phospho-alpha-D-ribose 1-diphosphate [RHEA:10380]
Step 2 of 2: orotidine-5'-phosphate decarboxylase (EC 4.1.1.23). Genes: pyrF (DW352_17845, A0A345ZZ80)
  orotidine 5'-phosphate + H(+) = UMP + CO2 [RHEA:11596]

Not placed at a step:
Member: dihydrouracil dehydrogenase (NAD(+)) (EC 1.3.1.1). Genes: DW352_01960 (A0A345ZR39)
  5,6-dihydrothymine + NAD(+) = thymine + NADH + H(+) [RHEA:28791]
  5,6-dihydrouracil + NAD(+) = uracil + NADH + H(+) [RHEA:20189]
Other members. Genes: DW352_20730 (A0A346A0N9)
